CMP-3-deoxy-D-manno-octulosonate biosynthesis in Thermanaerothrix daxensis

Class: Nucleotide-sugar biosynthesis. Proteins placed by automatic annotation (unreviewed entries).

Sub-pathway: CMP-3-deoxy-D-manno-octulosonate from 3-deoxy-D-manno-octulosonate and CTP
Step 1 of 1: 3-deoxy-manno-octulosonate cytidylyltransferase (EC 2.7.7.38). Genes: kdsB (SE15_06280, A0A0P6XQ70)
  3-deoxy-alpha-D-manno-oct-2-ulosonate + CTP = CMP-3-deoxy-beta-D-manno-octulosonate + diphosphate [RHEA:23448]
